Organism: Paucihalobacter ruber. Proteins placed by automatic annotation (unreviewed entries).

Member: 3-deoxy-8-phosphooctulonate synthase (EC 2.5.1.55). Genes: FJ651_01190 (A0A506PQL8)
  D-arabinose 5-phosphate + phosphoenolpyruvate + H2O = 3-deoxy-alpha-D-manno-2-octulosonate-8-phosphate + phosphate [RHEA:14053]

Pathway: lipopolysaccharide biosynthesis (bacterial outer membrane biogenesis) in Paucihalobacter ruber.
